Quorum sensing - Arachnia rubra
KEGG pathway arub02024
Organism: Arachnia rubra (Prokaryotes > Bacteria > Actinomycetota > Arachnia)
Genes are placed on KEGG's reference pathway by orthology. The organism may not use every step.
Class: Cellular Processes > Cellular community - prokaryotes

Quorum sensing (QS) is a regulatory system that allows bacteria to share information about cell density and adjust gene expression accordingly. All QS bacteria produce and release chemical signal molecules called autoinducers (AIs) that increase in concentration as a function of cell density. The most commonly studied AIs belong to one of the following three categories: acylated homoserine lactones, also referred to as AI-1, used by Gram-negative bacteria; peptide signals, used by Gram-positive bacteria; and AI-2, used by both Gram-negative and Gram-positive bacteria. QS can be divided into at least 4 steps: production of AIs by the bacterial cell; release of AIs, either actively or passively, into the surrounding environment; recognition of AIs by specific receptors; and leading to changes in gene regulation once they exceed a threshold concentration. The processes controlled by QS include virulence, competence, conjugation, antibiotic production, motility, sporulation, and biofilm formation.

## Genes
J5A65_07070: anthranilate synthase component I [K01657; EC 4.1.3.27]
J5A65_05495: 3-deoxy-7-phosphoheptulonate synthase class II [K01626; EC 2.5.1.54]
J5A65_03660: glutamate decarboxylase [K01580; EC 4.1.1.15]
J5A65_10880: ABC transporter substrate-binding protein [K01999]
J5A65_10875: ABC transporter permease [K01997]
J5A65_10870: ABC transporter ATP-binding protein [K01995]
J5A65_10865: ABC transporter ATP-binding protein [K01996]
J5A65_10480: hypothetical protein [K20276]
J5A65_04145: long-chain fatty acid--CoA ligase [K01897; EC 6.2.1.3]
J5A65_06265: long-chain fatty acid--CoA ligase [K01897; EC 6.2.1.3]
J5A65_06490: hypothetical protein [K01218; EC 3.2.1.78]
J5A65_11370: ABC transporter ATP-binding protein [K15583]
J5A65_00035: ABC transporter substrate-binding protein [K02035]
J5A65_05115: ABC transporter family substrate-binding protein [K02035]
J5A65_08520: ABC transporter substrate-binding protein [K02035]
J5A65_11385: hypothetical protein [K02035]
J5A65_00040: ABC transporter permease [K02033]
J5A65_08515: ABC transporter permease [K02033]
J5A65_11380: ABC transporter permease [K02033]
J5A65_05125: ABC transporter permease [K02034]
J5A65_08510: ABC transporter permease [K02034]
J5A65_11375: ABC transporter permease [K02034]
J5A65_00050: ABC transporter ATP-binding protein [K02031]
J5A65_05130: ABC transporter ATP-binding protein [K02031]
J5A65_08505: ABC transporter ATP-binding protein [K02031]
J5A65_11365: ATP-binding cassette domain-containing protein [K02032]
yidC (J5A65_14990): membrane protein insertase YidC [K03217]
J5A65_08780: trypsin-like serine protease [K01318; EC 3.4.21.19]
secE (J5A65_04330): preprotein translocase subunit SecE [K03073]
secG (J5A65_09915): preprotein translocase subunit SecG [K03075]
secY (J5A65_04630): preprotein translocase subunit SecY [K03076]
yajC (J5A65_07190): preprotein translocase subunit YajC [K03210]
secA (J5A65_07900): preprotein translocase subunit SecA [K03070; EC 7.4.2.8]
secA2 (J5A65_14580): accessory Sec system translocase SecA2 [K03070; EC 7.4.2.8]
ftsY (J5A65_08880): signal recognition particle-docking protein FtsY [K03110]
ffh (J5A65_08865): signal recognition particle protein [K03106; EC 3.6.5.4]
